# Protein homeostasis > ubiquitin-proteasome system > ubiquitin-fold protein conjugation > Cullin-based ubiquitylation complexes > CUL4-DDB1 E3 ubiquitin ligase complexes

Organism: Lupinus albus
Source: MapMan bin assignment (PLAZA 5.0)

Protein homeostasis > ubiquitin-proteasome system > ubiquitin-fold protein conjugation > Cullin-based ubiquitylation complexes > CUL4-DDB1 E3 ubiquitin ligase complexes > scaffold component CUL4 (2):
- Lalb_Chr18g0055391
- Lalb_Chr20g0117891

Protein homeostasis > ubiquitin-proteasome system > ubiquitin-fold protein conjugation > Cullin-based ubiquitylation complexes > CUL4-DDB1 E3 ubiquitin ligase complexes > core adapter component DDB1 (1):
Lalb_Chr07g0185651

Protein homeostasis > ubiquitin-proteasome system > ubiquitin-fold protein conjugation > Cullin-based ubiquitylation complexes > CUL4-DDB1 E3 ubiquitin ligase complexes > COP10-DET1 module (2):
Lalb_Chr05g0211431, Lalb_Chr12g0205341

Protein homeostasis > ubiquitin-proteasome system > ubiquitin-fold protein conjugation > Cullin-based ubiquitylation complexes > CUL4-DDB1 E3 ubiquitin ligase complexes > substrate adaptor activities (9):
- Lalb_Chr05g0224261
- Lalb_Chr24g0394411
- Lalb_Chr20g0109651
- Lalb_Chr20g0113511
- Lalb_Chr16g0390531
- Lalb_Chr25g0286351
- Lalb_Chr17g0347231
- Lalb_Chr02g0143541
- Lalb_Chr23g0270111

Identifier: 19.2.2.8.3
Parent bin: Protein homeostasis > ubiquitin-proteasome system > ubiquitin-fold protein conjugation > Cullin-based ubiquitylation complexes
Child terms with annotated genes: Protein homeostasis > ubiquitin-proteasome system > ubiquitin-fold protein conjugation > Cullin-based ubiquitylation complexes > CUL4-DDB1 E3 ubiquitin ligase complexes > scaffold component CUL4 (2); Protein homeostasis > ubiquitin-proteasome system > ubiquitin-fold protein conjugation > Cullin-based ubiquitylation complexes > CUL4-DDB1 E3 ubiquitin ligase complexes > core adapter component DDB1 (1); Protein homeostasis > ubiquitin-proteasome system > ubiquitin-fold protein conjugation > Cullin-based ubiquitylation complexes > CUL4-DDB1 E3 ubiquitin ligase complexes > COP10-DET1 module (2); Protein homeostasis > ubiquitin-proteasome system > ubiquitin-fold protein conjugation > Cullin-based ubiquitylation complexes > CUL4-DDB1 E3 ubiquitin ligase complexes > substrate adaptor activities (9)
